# Photosynthesis > calvin cycle > ribulose-1,5-bisphosphat carboxylase/oxygenase (RuBisCo) activity > RuBisCo assembly > auxiliary co-chaperone (CPN20)

Organism: Brachypodium distachyon
Source: MapMan bin assignment (PLAZA 5.0)

Genes assigned to this bin (3):
- LOC100821312 (20 kDa chaperonin, chloroplastic)
- LOC100829435 (20 kDa chaperonin, chloroplastic)
- LOC100837856 (20 kDa chaperonin, chloroplastic)

Identifier: 1.2.1.2.2
Parent bin: Photosynthesis > calvin cycle > ribulose-1,5-bisphosphat carboxylase/oxygenase (RuBisCo) activity > RuBisCo assembly
